A KEGG organism pathway
Organism: Shewanella xiamenensis (Prokaryotes > Bacteria > other Gammaproteobacteria > Shewanella)
Derived from the reference map by orthology, which does not show that the pathway is active here.

## Reactions
sn-Glycerol 3-phosphate => 1-Acyl-sn-glycerol 3-phosphate. sn-Glycerol 3-phosphate + Acyl-CoA <=> 1-Acyl-sn-glycerol 3-phosphate + CoA (R00851, EC 2.3.1.15). Catalysed by glycerol-3-phosphate O-acyltransferase: plsB (MKD32_19755).
1-Acyl-sn-glycerol 3-phosphate => Phosphatidate. Phosphatidate + CoA <=> 1-Acyl-sn-glycerol 3-phosphate + Acyl-CoA (R02241, EC 2.3.1.51). Catalysed by 1-acyl-sn-glycerol-3-phosphate acyltransferase: MKD32_18160.
Glycerol => sn-Glycerol 3-phosphate. ATP + Glycerol <=> ADP + sn-Glycerol 3-phosphate (R00847, EC 2.7.1.30). Catalysed by glycerol kinase: glpK (MKD32_02425).
Acyl phosphate + sn-Glycerol 3-phosphate => 1-Acyl-sn-glycerol 3-phosphate. Acyl phosphate + sn-Glycerol 3-phosphate <=> 1-Acyl-sn-glycerol 3-phosphate + Orthophosphate (R12241, EC 2.3.1.275). Catalysed by acyl phosphate:glycerol-3-phosphate acyltransferase: plsY (MKD32_15100).
1,2-Diacyl-sn-glycerol => Phosphatidate. ATP + 1,2-Diacyl-sn-glycerol <=> ADP + Phosphatidate (R02240, EC 2.7.1.107). Catalysed by diacylglycerol kinase (ATP): MKD32_11250.
D-Glycerate => 2-Phospho-D-glycerate. D-Glycerate + ATP <=> 2-Phospho-D-glycerate + ADP (R08572, EC 2.7.1.165). Catalysed by glycerate 2-kinase: MKD32_13100.
Acyl-[acyl-carrier protein] => Acyl phosphate. Acyl-[acyl-carrier protein] + Orthophosphate <=> Acyl phosphate + Acyl-carrier protein (R12240, EC 2.3.1.274). Catalysed by phosphate acyltransferase: plsX (MKD32_08410).

## Compounds on the reference map, across all species
UDP-glucose; Acyl-CoA; sn-Glycerol 3-phosphate; D-Glucose 1-phosphate; Glycerone phosphate; Glycerol; Fatty acid; Acyl-[acyl-carrier protein]; Glycerone; 3-Phospho-D-glycerate; D-Glycerate; Phosphatidate; Triacylglycerol; D-Glyceraldehyde; 2-Phospho-D-glycerate; 1,2-Diacyl-sn-glycerol; 1-Acyl-sn-glycerol 3-phosphate; 3-Hydroxypropanal; 1-Acylglycerol; Acyl phosphate; Propane-1,3-diol; 1,2-Diacyl-3-beta-D-galactosyl-sn-glycerol; 3-D-Glucosyl-1,2-diacylglycerol; 2-Acyl-3-O-(beta-D-galactosyl)-sn-glycerol; 1,2-Diacyl-3-[3-(alpha-D-N-acetylneuraminyl)-beta-D-galactosyl]-sn-glycerol; 3-beta-D-Galactosyl-sn-glycerol; Digalactosyl-diacylglycerol; Acyl1-monogalactosyl-diacylglycerol; Diglucosyldiacylglycerol; Glycerophosphoglycoglycerolipid; Lipoteichoic acid; 1,2-Diacyl-3-alpha-D-glucosyl-sn-glycerol; alpha-Kojibiosyldiacylglycerol; UDP-6-sulfoquinovose; Sulfoquinovosyldiacylglycerol; Glycerophosphoglycoglycerolipid; Lipoteichoic acid; 1,2-Diacyl-3-O-[beta-D-galactosyl-(1->6)-beta-D-galactosyl]-sn-glycerol

Name of this pathway: Glycerolipid metabolism - Shewanella xiamenensis
KEGG pathway sxm00561
Class: Metabolism > Lipid metabolism

## Related pathways
Glycolysis / Gluconeogenesis; Fatty acid degradation; Glycerophospholipid metabolism
